Organism: Sorghum bicolor
Source: PlantRegMap (part 2 of 2)
Method: promoter scan with the factor's binding motif, no further support

Genes with the motif in their promoter, continued:
Sobic.002G194201, Sobic.001G172200, Sobic.004G151700, Sobic.006G113200, Sobic.005G056800, Sobic.004G116900, Sobic.K031200, Sobic.007G208600, Sobic.001G219400, Sobic.009G015100, Sobic.001G388700, Sobic.005G028200, Sobic.008G019400, Sobic.001G482600, Sobic.007G047900, Sobic.005G169600, Sobic.008G132550, Sobic.001G165301, Sobic.009G034200, Sobic.006G242300, Sobic.001G176700, Sobic.005G058300, Sobic.005G171700, Sobic.005G144500, Sobic.008G089366,
Sobic.001G193700, Sobic.006G064450, Sobic.001G134900, Sobic.010G268300, Sobic.010G093500, Sobic.001G493400, Sobic.007G166701, Sobic.001G243666, Sobic.001G020350, Sobic.002G243650, Sobic.003G338500, Sobic.003G034350, Sobic.002G202050, Sobic.004G299200, Sobic.007G137000, Sobic.001G453200, Sobic.004G101300, Sobic.002G244700, Sobic.006G207500, Sobic.003G015900, Sobic.005G136100, Sobic.002G019300, Sobic.009G082550, Sobic.010G158900, Sobic.010G185100,
Sobic.004G057800, Sobic.007G192800, Sobic.002G008701, Sobic.003G054400, Sobic.006G012900, Sobic.007G100032, Sobic.003G224400, Sobic.010G158700, Sobic.005G050800, Sobic.004G167600, Sobic.010G028800, Sobic.006G228400, Sobic.002G314900, Sobic.004G025400, Sobic.001G330300, Sobic.008G018300, Sobic.005G022400, Sobic.001G019200, Sobic.005G153000, Sobic.006G126900, Sobic.002G070200, Sobic.006G180300, Sobic.010G230000, Sobic.003G213700, Sobic.002G394600,
Sobic.002G139750, Sobic.010G012001, Sobic.001G464400, Sobic.006G252100, Sobic.001G396050, Sobic.005G047500, Sobic.001G186850, Sobic.001G084600, Sobic.010G072300, Sobic.005G102500, Sobic.008G048600, Sobic.002G190700, Sobic.006G178400, Sobic.008G109500, Sobic.004G137801, Sobic.003G275501, Sobic.009G245700, Sobic.002G032800, Sobic.001G331900, Sobic.001G541166, Sobic.005G066700, Sobic.004G194400, Sobic.005G134501, Sobic.010G261000, Sobic.010G100700,
Sobic.001G168000, Sobic.008G174000, Sobic.010G206700, Sobic.007G203700, Sobic.002G074100, Sobic.008G099900, Sobic.003G032301, Sobic.010G118500, Sobic.007G011900, Sobic.004G032300, Sobic.006G252200, Sobic.010G247200, Sobic.004G229500, Sobic.010G027400, Sobic.005G008700, Sobic.009G112000, Sobic.001G538425, Sobic.003G318300, Sobic.006G083100, Sobic.006G218900, Sobic.005G080000, Sobic.002G120400, Sobic.003G126600, Sobic.009G232266, Sobic.007G203800,
Sobic.003G059450, Sobic.006G003501, Sobic.010G037701, Sobic.007G129201, Sobic.009G031300, Sobic.006G249800, Sobic.003G373050, Sobic.002G136400, Sobic.004G290200, Sobic.004G357900, Sobic.010G182700, Sobic.004G254600, Sobic.001G407700, Sobic.001G374500, Sobic.001G498900, Sobic.004G003401, Sobic.007G014200, Sobic.006G138600, Sobic.009G043000, Sobic.001G014200, Sobic.003G438500, Sobic.004G293400, Sobic.004G009000, Sobic.006G235500, Sobic.002G394466,
Sobic.004G282500, Sobic.003G009300, Sobic.005G178950, Sobic.004G102750, Sobic.006G039500, Sobic.002G037800, Sobic.002G265100, Sobic.008G137100, Sobic.004G200000, Sobic.010G031000, Sobic.002G019400, Sobic.004G144800, Sobic.008G168500, Sobic.009G190400, Sobic.004G019500, Sobic.008G124766, Sobic.001G517200, Sobic.001G540900, Sobic.004G069100, Sobic.002G092050, Sobic.004G202500, Sobic.010G117050, Sobic.004G212350, Sobic.001G007800, Sobic.K007100,
Sobic.001G217400, Sobic.010G240800, Sobic.002G116300, Sobic.002G062500, Sobic.002G317100, Sobic.004G052600, Sobic.007G128300, Sobic.009G116400, Sobic.003G294300, Sobic.010G123800, Sobic.007G167900, Sobic.001G418100, Sobic.004G158500, Sobic.001G145500, Sobic.003G283750, Sobic.003G174900, Sobic.010G002700, Sobic.001G300066, Sobic.008G164850, Sobic.010G230300, Sobic.001G372200, Sobic.001G281500, Sobic.003G238400, Sobic.009G033900, Sobic.009G099200,
Sobic.002G401301, Sobic.001G314350, Sobic.002G240900, Sobic.010G174800, Sobic.004G280100, Sobic.010G017000, Sobic.008G165900, Sobic.003G042800, Sobic.009G001500, Sobic.001G037900, Sobic.002G099000, Sobic.008G001200, Sobic.002G024300, Sobic.001G100501, Sobic.006G276000, Sobic.008G004700, Sobic.003G242300, Sobic.008G136200, Sobic.010G258600, Sobic.010G186000, Sobic.004G304550, Sobic.005G207900, Sobic.004G179500, Sobic.008G031300, Sobic.001G079500,
Sobic.007G166100, Sobic.007G116150, Sobic.002G431366, Sobic.005G005300, Sobic.006G092000, Sobic.002G206200, Sobic.003G215300, Sobic.002G387200, Sobic.001G063300, Sobic.001G117600, Sobic.005G069332, Sobic.005G106200, Sobic.006G065100, Sobic.010G074432, Sobic.001G215700, Sobic.009G054200, Sobic.002G246800, Sobic.007G090451, Sobic.004G129300, Sobic.008G184600, Sobic.002G116500, Sobic.008G065300, Sobic.005G132000, Sobic.010G263051, Sobic.003G330000,
Sobic.009G032500, Sobic.010G033300, Sobic.008G170500, Sobic.004G223100, Sobic.002G018600, Sobic.003G212000, Sobic.008G175100, Sobic.006G045700, Sobic.001G075000, Sobic.010G046200, Sobic.001G186925, Sobic.003G043000, Sobic.001G061900, Sobic.003G211800, Sobic.005G022200, Sobic.009G127201, Sobic.002G084500, Sobic.004G168900, Sobic.001G163900, Sobic.010G064300, Sobic.002G272350, Sobic.008G156300, Sobic.006G280600, Sobic.009G235300, Sobic.001G226900,
Sobic.008G100100, Sobic.003G038400, Sobic.010G207900, Sobic.001G304800, Sobic.009G138900, Sobic.004G220200, Sobic.004G338200, Sobic.009G204400, Sobic.007G000500, Sobic.003G354850, Sobic.001G113200, Sobic.003G310700, Sobic.006G039900, Sobic.010G033500, Sobic.008G180600, Sobic.007G159900, Sobic.002G037200, Sobic.010G211400, Sobic.004G133800, Sobic.007G216001, Sobic.006G245800, Sobic.003G347560, Sobic.005G105300, Sobic.007G044300, Sobic.003G091200,
Sobic.009G225500, Sobic.002G214000, Sobic.004G204200, Sobic.009G128000, Sobic.002G014032, Sobic.004G349550, Sobic.004G295050, Sobic.001G330000, Sobic.001G258900, Sobic.002G361900, Sobic.010G090000, Sobic.007G223250, Sobic.004G013800, Sobic.007G217600, Sobic.002G040550, Sobic.003G301900, Sobic.009G138700, Sobic.003G163900, Sobic.001G204501, Sobic.009G043400, Sobic.005G090900, Sobic.003G337900, Sobic.009G043100, Sobic.002G290100, Sobic.001G509200,
Sobic.001G236050, Sobic.003G062900, Sobic.009G181900, Sobic.003G025700, Sobic.005G009200, Sobic.010G275400, Sobic.001G148450, Sobic.002G011100, Sobic.006G052900, Sobic.003G143600, Sobic.001G358200, Sobic.009G052901, Sobic.005G133500, Sobic.009G255300, Sobic.001G463301, Sobic.003G120800, Sobic.009G134900, Sobic.002G346250, Sobic.006G243300, Sobic.009G012550, Sobic.003G243300, Sobic.004G299000, Sobic.004G139800, Sobic.008G128600, Sobic.010G256932,
Sobic.008G017600, Sobic.001G010000, Sobic.009G199700, Sobic.001G523300, Sobic.007G116766, Sobic.002G146000, Sobic.003G159200, Sobic.008G028400, Sobic.002G300900, Sobic.001G316700, Sobic.003G138600, Sobic.002G019500, Sobic.001G534132, Sobic.003G093100, Sobic.003G091550, Sobic.002G054901, Sobic.007G069700, Sobic.008G153801, Sobic.001G518900, Sobic.003G369100, Sobic.007G101300, Sobic.002G131300, Sobic.004G131040, Sobic.010G083050, Sobic.010G076000,
Sobic.001G269100, Sobic.009G122600, Sobic.005G050032, Sobic.007G160050, Sobic.001G105700, Sobic.008G039700, Sobic.001G536700, Sobic.002G093150, Sobic.001G476800, Sobic.001G193800, Sobic.005G160700, Sobic.002G298300, Sobic.004G168800, Sobic.010G061800, Sobic.002G242700, Sobic.008G026100, Sobic.001G322832, Sobic.010G022800, Sobic.002G172800, Sobic.003G010300, Sobic.007G214900, Sobic.004G046600, Sobic.005G077800, Sobic.008G110500, Sobic.009G025400,
Sobic.008G153900, Sobic.003G281000, Sobic.002G142700, Sobic.004G042501, Sobic.009G029600, Sobic.005G011000, Sobic.008G018800, Sobic.007G177500, Sobic.K008000, Sobic.006G261500, Sobic.003G179700, Sobic.001G367301, Sobic.007G137600, Sobic.009G030600, Sobic.002G002200, Sobic.002G057600, Sobic.003G300000, Sobic.004G183300, Sobic.003G089700, Sobic.001G444800, Sobic.001G377400, Sobic.003G099900, Sobic.001G158100, Sobic.001G457100, Sobic.006G145200,
Sobic.010G167601, Sobic.002G319400, Sobic.004G088700, Sobic.005G038100, Sobic.010G273300, Sobic.002G014400, Sobic.001G523866, Sobic.002G373001, Sobic.009G139000, Sobic.001G079401, Sobic.006G263900, Sobic.002G324400, Sobic.002G009500, Sobic.007G192200, Sobic.001G397900, Sobic.005G128800, Sobic.003G328500, Sobic.007G209300, Sobic.008G190800, Sobic.006G259800, Sobic.004G000500, Sobic.002G388800, Sobic.002G076866, Sobic.007G033800, Sobic.010G058600,
Sobic.007G225050, Sobic.008G093900, Sobic.010G022000, Sobic.001G399400, Sobic.006G253000, Sobic.002G174801, Sobic.001G181900, Sobic.002G084600, Sobic.003G072900, Sobic.010G034500, Sobic.003G230500, Sobic.003G073133, Sobic.005G170700, Sobic.002G431700, Sobic.007G053100, Sobic.001G488000, Sobic.004G216500, Sobic.007G158400, Sobic.004G280800, Sobic.001G269650, Sobic.003G207500, Sobic.005G027920, Sobic.001G398200, Sobic.008G097000, Sobic.001G261513,
Sobic.008G001500, Sobic.009G128800, Sobic.010G080600, Sobic.005G117001, Sobic.001G223000, Sobic.002G021500, Sobic.010G063700, Sobic.010G159200, Sobic.001G523100, Sobic.002G206900, Sobic.004G198400, Sobic.010G246132, Sobic.003G403300, Sobic.002G298700, Sobic.006G016500, Sobic.001G499800, Sobic.001G038000, Sobic.008G058300, Sobic.002G221200, Sobic.003G262100, Sobic.003G264000, Sobic.002G028100, Sobic.001G541100, Sobic.009G070950, Sobic.010G249700,
Sobic.004G032800, Sobic.001G155700, Sobic.007G143700, Sobic.002G147200, Sobic.003G199900, Sobic.010G278500, Sobic.K002400, Sobic.003G154600, Sobic.003G017500, Sobic.010G190500, Sobic.002G344400, Sobic.004G278800, Sobic.004G284600, Sobic.004G088800, Sobic.001G365400, Sobic.006G168000, Sobic.003G008000, Sobic.008G106600, Sobic.010G148600, Sobic.002G035500, Sobic.001G226300, Sobic.005G086200, Sobic.002G351000, Sobic.006G271900, Sobic.010G073432,
Sobic.008G132600, Sobic.005G050100, Sobic.009G012600, Sobic.002G174500, Sobic.007G107000, Sobic.006G253400, Sobic.010G229400, Sobic.003G060500, Sobic.004G201600, Sobic.010G051200, Sobic.010G202450, Sobic.002G115075, Sobic.003G063500, Sobic.006G038000, Sobic.010G023200, Sobic.004G071100, Sobic.004G232400, Sobic.009G055500, Sobic.004G269400, Sobic.003G402300, Sobic.002G235200, Sobic.007G039400, Sobic.006G129100, Sobic.003G047400, Sobic.008G115600,
Sobic.002G105350, Sobic.003G390300, Sobic.008G124500, Sobic.001G453400, Sobic.007G163001, Sobic.004G102000, Sobic.009G066800, Sobic.002G213100, Sobic.004G112000, Sobic.004G111800, Sobic.002G291900, Sobic.003G018150, Sobic.004G057300, Sobic.004G076732, Sobic.001G342600, Sobic.002G373950, Sobic.005G068600, Sobic.009G199200, Sobic.004G031900, Sobic.002G408800, Sobic.010G081200, Sobic.007G097900, Sobic.007G049300, Sobic.010G124700, Sobic.009G153333,
Sobic.004G212900, Sobic.003G148900, Sobic.004G038400, Sobic.010G043300, Sobic.008G154600, Sobic.007G198800, Sobic.006G113301, Sobic.006G111800, Sobic.006G244200, Sobic.002G070500, Sobic.005G124700, Sobic.002G200700, Sobic.005G076800, Sobic.002G018100, Sobic.005G212400, Sobic.002G325700, Sobic.004G103800, Sobic.002G027800, Sobic.003G038800, Sobic.010G101400, Sobic.001G126200, Sobic.002G288200, Sobic.002G281400, Sobic.005G024600, Sobic.001G335400,
Sobic.004G206700, Sobic.003G001901, Sobic.005G130001, Sobic.001G149901, Sobic.009G250100, Sobic.009G113600, Sobic.004G167000, Sobic.004G224000, Sobic.010G061500, Sobic.001G142400, Sobic.009G014266, Sobic.005G077600, Sobic.009G035000, Sobic.007G077600, Sobic.001G256400, Sobic.009G046700, Sobic.003G001800, Sobic.008G118600, Sobic.010G009300, Sobic.005G100200, Sobic.008G106301, Sobic.010G262400, Sobic.003G238000, Sobic.010G214100, Sobic.008G169650,
Sobic.009G072000, Sobic.003G276500, Sobic.009G178850, Sobic.004G178901, Sobic.002G370300, Sobic.008G155900, Sobic.003G135300, Sobic.001G100200, Sobic.003G137000, Sobic.006G063700, Sobic.002G352700, Sobic.003G379800, Sobic.002G182701, Sobic.004G168200, Sobic.010G135250, Sobic.002G101500, Sobic.010G173000, Sobic.003G323201, Sobic.008G012200, Sobic.003G028400, Sobic.004G043500, Sobic.010G190900, Sobic.010G237900, Sobic.001G493300, Sobic.010G115900,
Sobic.009G170400, Sobic.001G274400, Sobic.009G173700, Sobic.001G442700, Sobic.009G012300, Sobic.002G405800, Sobic.001G183666, Sobic.008G152000, Sobic.002G016600, Sobic.004G283400, Sobic.009G253800, Sobic.007G090454, Sobic.005G165032, Sobic.008G002300, Sobic.003G292932, Sobic.008G050900, Sobic.005G175300, Sobic.004G222600, Sobic.007G118700, Sobic.001G001132, Sobic.003G131600, Sobic.010G029100, Sobic.001G417500, Sobic.002G428301, Sobic.007G097000,
Sobic.010G278900, Sobic.001G230700, Sobic.009G215500, Sobic.004G213900, Sobic.010G267300, Sobic.006G064400, Sobic.001G481300, Sobic.003G011800, Sobic.009G234500, Sobic.002G381900, Sobic.001G325700, Sobic.001G473500, Sobic.001G413800, Sobic.003G337500, Sobic.002G230800, Sobic.001G138200, Sobic.010G226400, Sobic.002G263800, Sobic.006G241200, Sobic.005G058200, Sobic.004G073166, Sobic.003G309050, Sobic.001G267900, Sobic.005G101700, Sobic.010G277600,
Sobic.010G008900, Sobic.005G201501, Sobic.003G313100, Sobic.004G152501, Sobic.005G160100, Sobic.001G111600, Sobic.008G087866, Sobic.002G262300, Sobic.004G004800, Sobic.010G053100, Sobic.009G042300, Sobic.002G355100, Sobic.003G260100, Sobic.004G250400, Sobic.002G069800, Sobic.005G070101, Sobic.002G428800, Sobic.006G028000, Sobic.007G192300, Sobic.002G175550, Sobic.009G208800, Sobic.002G101700, Sobic.009G195100, Sobic.004G021200, Sobic.009G204501,
Sobic.001G282900, Sobic.004G040400, Sobic.009G002400, Sobic.004G081701, Sobic.003G125751, Sobic.010G073800, Sobic.004G254700, Sobic.001G261480, Sobic.004G185500, Sobic.007G203850, Sobic.010G211600, Sobic.007G194900, Sobic.004G329700, Sobic.002G355000, Sobic.005G085200, Sobic.001G522500, Sobic.002G123000, Sobic.006G275800, Sobic.001G027800, Sobic.002G324300, Sobic.001G345100, Sobic.001G471400, Sobic.002G179900, Sobic.001G178600, Sobic.010G201500,
Sobic.003G382500, Sobic.002G015700, Sobic.002G075000, Sobic.009G069200, Sobic.006G147101, Sobic.003G015800, Sobic.002G232800, Sobic.010G154150, Sobic.002G409200, Sobic.005G203300, Sobic.004G214200, Sobic.010G033600, Sobic.010G235500, Sobic.002G045100, Sobic.007G068500, Sobic.003G428700, Sobic.003G225000, Sobic.001G246101, Sobic.003G410000, Sobic.003G245201, Sobic.001G120700, Sobic.007G169200, Sobic.K044412, Sobic.005G149550, Sobic.009G233200,
Sobic.003G076001, Sobic.007G142500, Sobic.006G031300, Sobic.002G317500, Sobic.005G098700, Sobic.004G227700, Sobic.009G218100, Sobic.005G060766, Sobic.004G349500, Sobic.002G281900, Sobic.004G355200, Sobic.008G064700, Sobic.007G026800, Sobic.002G302200, Sobic.001G432400, Sobic.006G129600, Sobic.004G295900, Sobic.010G089100, Sobic.009G055200, Sobic.003G093900, Sobic.006G237700, Sobic.003G167825, Sobic.002G031000, Sobic.001G090700, Sobic.003G005266,
Sobic.004G056201, Sobic.002G342000, Sobic.004G330000, Sobic.004G078400, Sobic.002G234700, Sobic.001G253750, Sobic.005G043800, Sobic.009G156400, Sobic.008G148101, Sobic.002G274900, Sobic.004G251701, Sobic.002G006401, Sobic.006G000200, Sobic.002G061500, Sobic.003G090300, Sobic.009G036200, Sobic.002G279800, Sobic.001G396900, Sobic.001G407000, Sobic.005G145300, Sobic.004G337975, Sobic.009G035100, Sobic.002G128101, Sobic.003G327300, Sobic.001G530700,
Sobic.001G135950, Sobic.001G279800, Sobic.004G326100, Sobic.005G043700, Sobic.007G102500, Sobic.005G196200, Sobic.003G142700, Sobic.005G040800, Sobic.004G254100, Sobic.006G114100, Sobic.009G186300, Sobic.007G022900, Sobic.010G017200, Sobic.002G092901, Sobic.006G187000, Sobic.002G040900, Sobic.009G047900, Sobic.002G396000, Sobic.008G152500, Sobic.002G425000, Sobic.005G028800, Sobic.006G114700, Sobic.008G042800, Sobic.002G273400, Sobic.006G088500,
Sobic.003G218200, Sobic.009G244200, Sobic.003G010700, Sobic.005G044100, Sobic.010G145300, Sobic.005G122900, Sobic.006G102100, Sobic.002G021700, Sobic.001G316300, Sobic.010G055500, Sobic.010G004100, Sobic.010G271700, Sobic.003G396600, Sobic.006G029200, Sobic.003G136301, Sobic.001G016000, Sobic.001G114550, Sobic.010G274300, Sobic.002G419800, Sobic.001G370700, Sobic.001G254200, Sobic.007G042900, Sobic.006G167400, Sobic.001G372600, Sobic.005G206601,
Sobic.001G011100, Sobic.001G238600, Sobic.004G088600, Sobic.002G165300, Sobic.002G338400, Sobic.004G345100, Sobic.008G119400, Sobic.001G033900, Sobic.010G015000, Sobic.001G453000, Sobic.009G197200, Sobic.005G201600, Sobic.006G146600, Sobic.007G101100, Sobic.010G237300, Sobic.005G165300, Sobic.009G178550, Sobic.001G335201, Sobic.001G141700, Sobic.001G316100, Sobic.001G366500, Sobic.003G198701, Sobic.001G007200, Sobic.006G183800, Sobic.001G102901,
Sobic.003G396400, Sobic.008G129200, Sobic.002G077900, Sobic.008G160500, Sobic.004G227500, Sobic.009G126700, Sobic.006G048775, Sobic.009G058500, Sobic.010G105701, Sobic.001G487100, Sobic.005G210000, Sobic.003G063100, Sobic.003G345600, Sobic.010G024900, Sobic.006G219900, Sobic.007G217800, Sobic.009G040325, Sobic.001G314300, Sobic.003G333000, Sobic.010G123901, Sobic.004G221500, Sobic.005G117700, Sobic.009G249100, Sobic.002G162601, Sobic.001G021000,
Sobic.001G080100, Sobic.010G001200, Sobic.001G158900, Sobic.004G233000, Sobic.010G030000, Sobic.007G211100, Sobic.010G080550, Sobic.007G225100, Sobic.005G016100, Sobic.003G444200, Sobic.002G192200, Sobic.005G185000, Sobic.005G108501, Sobic.007G190901, Sobic.006G114500, Sobic.010G101900, Sobic.002G334600, Sobic.003G429500, Sobic.009G210800, Sobic.003G380800, Sobic.003G217632, Sobic.009G220300, Sobic.001G376200, Sobic.008G147200, Sobic.002G318900,
Sobic.004G023600, Sobic.003G075300, Sobic.009G172200, Sobic.001G237100, Sobic.002G406801, Sobic.009G205000, Sobic.010G194300, Sobic.009G237200, Sobic.010G235700, Sobic.004G102301, Sobic.010G235400, Sobic.001G191100, Sobic.010G027800, Sobic.006G275700, Sobic.003G113100, Sobic.002G176100, Sobic.002G426501, Sobic.001G415100, Sobic.001G508000, Sobic.003G045400, Sobic.002G061900, Sobic.K024800, Sobic.001G126100, Sobic.006G087250, Sobic.002G207500,
Sobic.001G508100, Sobic.001G106300, Sobic.010G099000, Sobic.010G204100, Sobic.004G157050, Sobic.002G285001, Sobic.005G210600, Sobic.002G071201, Sobic.010G133450, Sobic.003G385600, Sobic.006G152000, Sobic.010G152400, Sobic.004G051401, Sobic.002G050000, Sobic.006G092800, Sobic.004G145500, Sobic.010G215500, Sobic.004G210601, Sobic.002G124900, Sobic.006G273000, Sobic.005G170000, Sobic.004G256200, Sobic.001G437400, Sobic.003G144500, Sobic.005G166200,
Sobic.007G083000, Sobic.002G323900, Sobic.008G101000, Sobic.009G204601, Sobic.001G333800, Sobic.008G121600, Sobic.007G082100, Sobic.010G053900, Sobic.010G227800, Sobic.002G418100, Sobic.010G068100, Sobic.008G161401, Sobic.003G095800, Sobic.008G177800, Sobic.006G086600, Sobic.010G260500, Sobic.001G097300, Sobic.003G054600, Sobic.002G046500, Sobic.001G144001, Sobic.005G163100, Sobic.004G148900, Sobic.002G392800, Sobic.005G038600, Sobic.005G196100,
Sobic.002G105101, Sobic.002G366700, Sobic.009G183800, Sobic.007G018200, Sobic.009G041100, Sobic.006G162600, Sobic.008G154400, Sobic.006G099100, Sobic.003G096950, Sobic.002G115500, Sobic.007G043900, Sobic.001G221400, Sobic.001G408200, Sobic.008G009500, Sobic.008G132250, Sobic.009G168400, Sobic.004G027300, Sobic.009G255400, Sobic.003G311300, Sobic.003G189000, Sobic.004G045300, Sobic.008G191900, Sobic.003G025300, Sobic.003G016300, Sobic.005G190600,
Sobic.006G047900, Sobic.003G154800, Sobic.006G146500, Sobic.002G356800, Sobic.002G343901, Sobic.006G274500, Sobic.002G325600, Sobic.006G272000, Sobic.004G095300, Sobic.004G206300, Sobic.003G315332, Sobic.010G013900, Sobic.002G400700, Sobic.010G207450, Sobic.010G260400, Sobic.007G114100, Sobic.006G038200, Sobic.005G084600, Sobic.002G328000, Sobic.008G016500, Sobic.009G255200, Sobic.002G203900, Sobic.003G043700, Sobic.008G055432, Sobic.008G099232,
Sobic.001G341600, Sobic.003G179100, Sobic.001G022000, Sobic.008G029850, Sobic.001G150066, Sobic.003G178101, Sobic.009G069600, Sobic.005G059900, Sobic.001G331500, Sobic.010G218100, Sobic.007G059700, Sobic.004G343500, Sobic.010G044200, Sobic.010G246400, Sobic.009G228800, Sobic.006G261550, Sobic.009G048800, Sobic.010G061100, Sobic.008G170600, Sobic.001G532501, Sobic.005G099200, Sobic.001G108800, Sobic.007G154701, Sobic.009G088300, Sobic.001G243800,
Sobic.004G064800, Sobic.007G062700, Sobic.009G116766, Sobic.010G055800, Sobic.007G155700, Sobic.008G036200, Sobic.010G236100, Sobic.008G045000, Sobic.003G242500, Sobic.005G100400, Sobic.006G039000, Sobic.004G119200, Sobic.006G256300, Sobic.002G010600, Sobic.005G196000, Sobic.004G270600, Sobic.003G436100, Sobic.009G218700, Sobic.009G257800, Sobic.002G233000, Sobic.003G239700, Sobic.004G123200, Sobic.008G113350, Sobic.004G082500, Sobic.007G177150,
Sobic.003G433000, Sobic.003G115332, Sobic.009G025100, Sobic.005G040500, Sobic.008G059200, Sobic.009G009300, Sobic.002G256700, Sobic.003G029400, Sobic.002G034100, Sobic.002G241900, Sobic.003G174450, Sobic.002G126200, Sobic.002G013700, Sobic.001G136000, Sobic.001G222250, Sobic.006G215700, Sobic.010G190700, Sobic.007G168700, Sobic.010G198400, Sobic.009G214800, Sobic.001G489075, Sobic.007G220150, Sobic.005G113300, Sobic.010G002301, Sobic.003G376800,
Sobic.005G059400, Sobic.003G124000, Sobic.003G076700, Sobic.004G130700, Sobic.001G528200, Sobic.002G063000, Sobic.002G218300, Sobic.001G124800, Sobic.005G029500, Sobic.006G037150, Sobic.003G433600, Sobic.003G107000, Sobic.003G294100, Sobic.003G069601, Sobic.007G151650, Sobic.004G318600, Sobic.005G088900, Sobic.002G046600, Sobic.010G162200, Sobic.007G053300, Sobic.006G206800, Sobic.005G207100, Sobic.007G096401, Sobic.002G322000, Sobic.002G105700,
Sobic.009G246100, Sobic.002G198200, Sobic.006G090700, Sobic.001G166900, Sobic.003G338700, Sobic.007G138000, Sobic.008G106400, Sobic.001G011800, Sobic.001G189750, Sobic.002G181900, Sobic.003G139600, Sobic.007G067000, Sobic.010G170000, Sobic.002G356700, Sobic.007G182000, Sobic.004G217100, Sobic.005G026600, Sobic.006G274300, Sobic.006G242200, Sobic.001G371400, Sobic.009G134400, Sobic.002G071100, Sobic.004G261100, Sobic.009G060000, Sobic.005G230300,
Sobic.009G036000, Sobic.010G151801, Sobic.007G146500, Sobic.004G101700, Sobic.002G324900, Sobic.004G305100, Sobic.008G172800, Sobic.006G245300, Sobic.002G124766, Sobic.001G096200, Sobic.002G292300, Sobic.010G006100, Sobic.001G010400, Sobic.009G072033, Sobic.004G071401, Sobic.001G473600, Sobic.009G256200, Sobic.002G144275, Sobic.010G181150, Sobic.002G234600, Sobic.007G103200, Sobic.009G042400, Sobic.008G173601, Sobic.008G039000, Sobic.002G290300,
Sobic.007G076900, Sobic.006G003600, Sobic.004G270100, Sobic.006G039300, Sobic.007G217500, Sobic.006G087300, Sobic.003G426600, Sobic.006G254900, Sobic.002G217133, Sobic.009G120600, Sobic.002G010150, Sobic.008G147400, Sobic.004G314500, Sobic.009G010800, Sobic.010G239166, Sobic.007G083400, Sobic.001G327100, Sobic.010G262650, Sobic.002G414600, Sobic.004G164800, Sobic.003G421700, Sobic.007G171000, Sobic.004G070700, Sobic.008G034800, Sobic.002G098701,
Sobic.001G067000, Sobic.003G067900, Sobic.010G068200, Sobic.010G113900, Sobic.002G113500, Sobic.005G025001, Sobic.003G207200, Sobic.001G272100, Sobic.001G529000, Sobic.009G164900, Sobic.006G050050, Sobic.007G108200, Sobic.005G093901, Sobic.010G232700, Sobic.009G015900, Sobic.001G389700, Sobic.003G287100, Sobic.007G084100, Sobic.002G429700, Sobic.007G182600, Sobic.003G254500, Sobic.006G252400, Sobic.004G182201, Sobic.002G187600, Sobic.009G101400,
Sobic.008G038200, Sobic.K044411, Sobic.004G138500, Sobic.001G378900, Sobic.001G468700, Sobic.004G219100, Sobic.002G280400, Sobic.005G103000, Sobic.007G102150, Sobic.003G176600, Sobic.002G370900, Sobic.005G155100, Sobic.005G100250, Sobic.003G233600, Sobic.010G048800, Sobic.002G136300, Sobic.007G148000, Sobic.004G186800, Sobic.005G177700, Sobic.009G125700, Sobic.006G238700, Sobic.008G032400, Sobic.002G188700, Sobic.003G423000, Sobic.001G362400,
Sobic.001G297966, Sobic.004G303550, Sobic.007G169533, Sobic.001G025800, Sobic.002G063900, Sobic.004G067200, Sobic.002G359800, Sobic.002G253100, Sobic.002G100900, Sobic.003G270000, Sobic.004G345001, Sobic.001G223550, Sobic.009G184450, Sobic.002G128750, Sobic.008G076600, Sobic.004G279150, Sobic.010G118300, Sobic.002G126800, Sobic.009G165500, Sobic.002G261400, Sobic.009G039400, Sobic.004G163350, Sobic.002G216650, Sobic.002G043500, Sobic.006G065850,
Sobic.008G055650, Sobic.009G086700, Sobic.001G194700, Sobic.006G072900, Sobic.005G074000, Sobic.002G111000, Sobic.007G105900, Sobic.005G204800, Sobic.004G262000, Sobic.009G008400, Sobic.002G039800, Sobic.001G373400, Sobic.003G189100, Sobic.006G191400, Sobic.007G024200, Sobic.004G090600, Sobic.002G272300, Sobic.005G073300, Sobic.005G227400, Sobic.010G053500, Sobic.006G094300, Sobic.004G176950, Sobic.001G365700, Sobic.002G249900, Sobic.003G079750,
Sobic.003G233800, Sobic.001G523932, Sobic.006G162700, Sobic.002G166900, Sobic.008G152100, Sobic.008G136000, Sobic.004G014200, Sobic.010G012400, Sobic.002G130350, Sobic.008G094600, Sobic.003G251900, Sobic.007G019200, Sobic.005G077300, Sobic.009G017600, Sobic.007G010700, Sobic.007G014100, Sobic.004G123000, Sobic.004G075900, Sobic.010G216901, Sobic.001G527800, Sobic.001G191700, Sobic.001G138400, Sobic.010G069700, Sobic.010G114800, Sobic.002G200900,
Sobic.006G070032, Sobic.008G171050, Sobic.001G293500, Sobic.006G148700, Sobic.005G213000, Sobic.001G246800, Sobic.010G265300, Sobic.002G204200, Sobic.009G178200, Sobic.002G088600, Sobic.001G145100, Sobic.007G087900, Sobic.003G297700, Sobic.010G024800, Sobic.007G082000, Sobic.003G232100, Sobic.008G169800, Sobic.007G042800, Sobic.006G219150, Sobic.003G019200, Sobic.001G400500, Sobic.002G281700, Sobic.001G067500, Sobic.002G230600, Sobic.002G079100,
Sobic.010G151900, Sobic.009G054800, Sobic.010G256300, Sobic.007G071300, Sobic.005G132700, Sobic.004G356500, Sobic.010G232200, Sobic.002G309100, Sobic.010G080900, Sobic.002G141450, Sobic.002G014300, Sobic.010G038400, Sobic.005G133700, Sobic.010G052500, Sobic.004G226500, Sobic.008G098230, Sobic.007G116600, Sobic.001G279300, Sobic.008G154700, Sobic.002G122800, Sobic.001G100900, Sobic.005G149400, Sobic.002G091600, Sobic.009G195400, Sobic.010G247400,
Sobic.002G011000, Sobic.001G007300, Sobic.002G230400, Sobic.004G244200, Sobic.008G053500, Sobic.005G196533, Sobic.K030100, Sobic.007G066508, Sobic.001G455433, Sobic.009G020900, Sobic.006G068500, Sobic.003G356800, Sobic.005G049100, Sobic.004G020401, Sobic.007G207600, Sobic.002G069166, Sobic.005G073101, Sobic.002G033900, Sobic.010G063801, Sobic.007G076500, Sobic.001G240850, Sobic.002G299300, Sobic.003G283000, Sobic.010G134400, Sobic.002G262700,
Sobic.003G127700, Sobic.004G318700, Sobic.004G305200, Sobic.003G150900, Sobic.003G044600, Sobic.003G276400, Sobic.001G060200, Sobic.003G405300, Sobic.005G009100, Sobic.008G101400, Sobic.002G415900, Sobic.001G189800, Sobic.007G022400, Sobic.002G281200, Sobic.002G172401, Sobic.006G179500, Sobic.002G210401, Sobic.002G372500, Sobic.002G007600, Sobic.010G216800, Sobic.009G172300, Sobic.010G168100, Sobic.001G380700, Sobic.010G040300, Sobic.004G010700,
Sobic.009G182600, Sobic.002G288300, Sobic.003G052700, Sobic.002G349900, Sobic.009G154400, Sobic.007G081800, Sobic.002G382900, Sobic.006G118150, Sobic.005G207200, Sobic.010G241600, Sobic.004G188900, Sobic.008G024600, Sobic.001G191000, Sobic.008G133000, Sobic.008G023000, Sobic.004G319500

Regulon: Sobic.009G103800 targets
